Organism: Musa acuminata
Source: MapMan bin assignment (PLAZA 5.0)

Genes assigned to this bin (1):
- Ma03_g18030

MapMan bin: Protein biosynthesis > translation initiation > Pre-Initiation Complex (PIC) module > eIF2 Met-tRNA binding factor activity > eIF2-alpha kinase (GCN2)
Identifier: 17.4.1.2.5
Parent bin: Protein biosynthesis > translation initiation > Pre-Initiation Complex (PIC) module > eIF2 Met-tRNA binding factor activity
